LPS lipid A biosynthesis in Salinicoccus hispanicus

Class: Bacterial outer membrane biogenesis. Proteins placed by automatic annotation (unreviewed entries).

Member: glucosamine-1-phosphate N-acetyltransferase (EC 2.3.1.157); UDP-N-acetylglucosamine diphosphorylase (EC 2.7.7.23). Genes: glmU (GQ671_09710, A0A6N8U0D5)
  alpha-D-glucosamine 1-phosphate + acetyl-CoA = N-acetyl-alpha-D-glucosamine 1-phosphate + CoA + H(+) [RHEA:13725]
  N-acetyl-alpha-D-glucosamine 1-phosphate + UTP + H(+) = UDP-N-acetyl-alpha-D-glucosamine + diphosphate [RHEA:13509]
